inositol diphosphates biosynthesis

Organism: Rosa chinensis
Source: RchinensisCyc enzyme list, placed on PMN pathways by enzyme name (computationally predicted pathway/genome database)

Steps:
1. ATP + D-myo-inositol 1,3,4,5,6-pentakisphosphate => ADP + phytate + H+ (EC 2.7.1.158; RXN-7163)
   enzyme: inositol-1,3,4,5,6-pentakisphosphate 2-kinase, encoded by RcHm_v2.0_Chr7g0210271, RcHm_v2.0_Chr1g0384451, RcHm_v2.0_Chr6g0301531
2. ATP + phytate => ADP + 1D-myoinositol 5-diphosphate 1,2,3,4,6-pentakisphosphate (EC 2.7.4.21; 2.7.1.152-RXN)
   enzyme: inositol hexakisphosphate kinase, encoded by RcHm_v2.0_Chr2g0169241
3. 1D-myoinositol 5-diphosphate 1,2,3,4,6-pentakisphosphate + ATP => 3,5-bisdiphosphoinositol-1D-myo-inositol 2,3,4,6-tetrakisphosphate + ADP (EC 2.7.4.24; RXN-10979)
   no enzyme is linked to this step in the database
4. ATP + phytate => ADP + 1D-myo-inositol 1-diphosphate 2,3,4,5,6-pentakisphosphate (EC 2.7.4.24; RXN-10972)
   enzyme: inositol hexakisphosphate 1-kinase, encoded by RcHm_v2.0_Chr2g0169241
   follows step 1
5. 1D-myo-inositol 1-diphosphate 2,3,4,5,6-pentakisphosphate + ATP => 1D-myo-inositol 1,5-bis(diphosphate) 2,3,4,6-tetrakisphosphate + ADP (EC 2.7.4.21, 2.7.4.24; RXN-10974)
   enzyme: 1-diphosphoinositol pentakisphosphate 5-kinase, encoded by RcHm_v2.0_Chr2g0169241
6. ATP + phytate + H+ => ADP + 1D-myo-inositol 3-diphosphate 1,2,4,5,6-pentakisphosphate (EC 2.7.4; RXN-10971)
   no enzyme is linked to this step in the database
   follows step 1
7. 1D-myo-inositol 3-diphosphate 1,2,4,5,6-pentakisphosphate + ATP => 3,5-bisdiphosphoinositol-1D-myo-inositol 2,3,4,6-tetrakisphosphate + ADP + H+ (EC 2.7.4.24; RXN-10973)
   no enzyme is linked to this step in the database
8. 1D-myoinositol 5-diphosphate 1,2,3,4,6-pentakisphosphate + ATP => 1D-myo-inositol 1,5-bis(diphosphate) 2,3,4,6-tetrakisphosphate + ADP (EC 2.7.4.24; 2.7.4.24-RXN)
   enzyme: 5-diphosphoinositol-pentakisphosphate 1-kinase, encoded by RcHm_v2.0_Chr2g0169241
   follows step 2
9. ATP + D-myo-inositol 1,3,4,5,6-pentakisphosphate => a diphospho-1D-myo-inositol tetrakisphosphate + ADP (EC 2.7.1; RXN-4941)
   no enzyme is linked to this step in the database

Genes (4): RcHm_v2.0_Chr7g0210271, RcHm_v2.0_Chr1g0384451, RcHm_v2.0_Chr6g0301531, RcHm_v2.0_Chr2g0169241

Identifier: PWY-6369
Synonyms: diphosphorylated inositol polyphosphates biosynthesis; inositol pyrophosphates biosynthesis
Pathway class: Cyclitol Biosynthesis
Evidence in the reference record: computational

Summary (from the reference record of this pathway):
In the early 1990s, two groups working independently discovered a novel subgroup of the inositol phosphate signaling family in which diphosphate groups are added to D-myo-inositol 1,3,4,5,6-pentakisphosphate and 1D-myo-inositol 1,2,3,4,5,6-hexakisphosphate [PMID 8440693, 8382679], forming compounds that are now known as "inositol pyrophosphates" or "diphosphoinositol polyphosphates" [PMID 16429326]. These molecules have been reported to be involved in the regulation of vesicle trafficking [PMID 12391334], transcription [PMID 12828642], chemotaxis [PMID 13678580], telomere maintenance [PMID 15561716, 15665079], apoptosis [PMID 15533939, 11337497], and DNA repair [PMID 11851397], and to mediate environmental stress responses [PMID 11956213, 15316027, 15342793, 15936174].

The concentration of the molecules appear to be tightly regulated with an extremely rapid turnover [PMID 19326391]. By inhibiting the enzymes that remove the pyrophosphate groups (encoded by NUDT3, NUDT4, NUDT10 and NUDT11) it was possible to calculate that their cellular pools were normally turning over at least 10 times every 40 min [PMID 8343137].

The pathway that leads to the biosynthesis of inositol pyrophosphates has been illucidated. Two main classes of enzymes are involved in yeast and mammals: 5-kinases (encoded in mammals by IP6K1, IP6K2 and IP6K3, and in yeast by KcsI) [PMID 10574768, 11502751] and 1/3 kinases (encoded in mammals by PPIP5K1 and PPIP5K2 and in yeast by Vip1) [PMID 17412958, 18981179].

All of these enzymes can phosphorylate 1D-myo-inositol 1,2,3,4,5,6-hexakisphosphate, generating either 1D-myoinositol 5-diphosphate 1,2,3,4,6-pentakisphosphate (in the case of IP6K) or a mixture of 1D-myo-inositol 1-diphosphate 2,3,4,5,6-pentakisphosphate and 1D-myo-inositol 3-diphosphate 1,2,4,5,6-pentakisphosphate (in the case of PPIP5K). These compounds, which contain a single pyrophosphate, are also known simply as InsP7. In addition, each enzyme class can continue to phosphorylate the product of the other enzyme class, resulting in a mixture of 1D-myo-inositol 1,5-bis(diphosphate) 2,3,4,6-tetrakisphosphate and 3,5-bisdiphosphoinositol-1D-myo-inositol 2,3,4,6-tetrakisphosphate, also known as InsP8 [PMID 18981179].

Another inositol pyrophosphate that is found in cells is a diphospho-1D-myo-inositol tetrakisphosphate, whose exact stereomeric structure has not been defined yet. This compound is synthesized from D-myo-inositol 1,3,4,5,6-pentakisphosphate by the three IP6K [PMID 10827188], as well as the inositol 1,3,4,6-tetrakisphosphate 5-kinase (IPMK) [PMID 11226235].
